# Polyketide sugar unit biosynthesis - Alistipes finegoldii
KEGG pathway afd00523
Organism: Alistipes finegoldii (Prokaryotes > Bacteria > Bacteroidota > Alistipes)
The steps and any description are KEGG's general ones. This genome's genes are matched to them by orthology.
Class: Metabolism > Metabolism of terpenoids and polyketides

dTDP-L-Rha biosynthesis, Glc-1P => dTDP-L-Rha (module M00793, complete in this genome)
(1) D-Glucose 1-phosphate => dTDP-glucose. dTTP + D-Glucose 1-phosphate <=> Diphosphate + dTDP-glucose (R02328, EC 2.7.7.24). Catalysed by glucose-1-phosphate thymidylyltransferase: Alfi_1381, Alfi_3009.
(2) dTDP-glucose => dTDP-4-oxo-6-deoxy-D-glucose. dTDP-glucose <=> dTDP-4-oxo-6-deoxy-D-glucose + H2O (R06513, EC 4.2.1.46). Catalysed by dTDP-glucose 4,6-dehydratase: Alfi_1375, Alfi_3006.
(3) dTDP-4-oxo-6-deoxy-D-glucose <=> dTDP-4-dehydro-beta-L-rhamnose (R06514, EC 5.1.3.13). Catalysed by dTDP-4-dehydrorhamnose 3,5-epimerase: Alfi_1379, Alfi_3008.
(4) dTDP-4-dehydro-beta-L-rhamnose => dTDP-L-rhamnose. dTDP-L-rhamnose + NADP+ <=> dTDP-4-dehydro-beta-L-rhamnose + NADPH + H+ (R02777, EC 1.1.1.133). Catalysed by dTDP-4-dehydrorhamnose reductase: Alfi_1377, Alfi_3007.

Compounds on the reference map, across all species
D-Glucose 1-phosphate; dTDP-4-dehydro-beta-L-rhamnose; dTDP-glucose; dTDP-6-deoxy-beta-L-talose; dTDP-L-rhamnose; dTDP-4-amino-4,6-dideoxy-D-glucose; dTDP-D-glucuronate; dTDP-3,4-dioxo-2,6-dideoxy-D-glucose; dTDP-D-fucose; dTDP-4-dimethylamino-4,6-dideoxy-5-C-methyl-D-allose; dTDP-4-oxo-5-C-methyl-L-rhamnose; dTDP-4-amino-4,6-dideoxy-5-C-methyl-D-allose; dTDP-4-oxo-6-deoxy-D-glucose; dTDP-3-oxo-6-deoxy-D-glucose; dTDP-3-oxo-4,6-dideoxy-D-glucose; dTDP-3-amino-3,4,6-trideoxy-D-glucose; dTDP-D-desosamine; dTDP-6-deoxy-D-allose; dTDP-3-methyl-4-oxo-2,6-dideoxy-L-allose; dTDP-L-mycarose; Maltol; dTDP-L-megosamine; dTDP-L-olivose; dTDP-L-oleandrose; dTDP-4-oxo-2,6-dideoxy-D-glucose; dTDP-3-amino-3,6-dideoxy-D-glucose; dTDP-4-oxo-6-deoxy-D-allose; dTDP-4-oxo-2,6-dideoxy-L-mannose; dTDP-4-oxo-2,6-dideoxy-D-allose; dTDP-D-mycaminose; dTDP-3-amino-2,3,6-trideoxy-4-keto-D-glucose; dTDP-5-dimethyl-L-lyxose; dTDP-3-oxo-2,6-dideoxy-D-glucose; dTDP-2,6-dideoxy-D-kanosamine; dTDP-D-angolosamine; dTDP-4-oxo-2,3,6-trideoxy-D-glucose; dTDP-4-amino-2,3,4,6-tetradeoxy-D-glucose; dTDP-D-forosamine; dTDP-3-methyl-4-oxo-2,6-dideoxy-D-glucose; dTDP-3-amino-3,6-dideoxy-alpha-D-galactopyranose; dTDP-3-dimethylamino-3,6-dideoxy-alpha-D-galactopyranose; dTDP-3-dehydro-6-deoxy-alpha-D-galactopyranose; dTDP-3-acetamido-3,6-dideoxy-alpha-D-galactopyranose; dTDP-alpha-D-fucofuranose; dTDP-3-O-methyl-4-oxo-2,6-dideoxy-L-mannose; dTDP-3-N,N-dimethylamino-2,3,6-trideoxy-4-keto-D-glucose; dTDP-3-N,N-dimethylamino-4-oxo-2,3,6-trideoxy-L-allose; dTDP-4-hydroxyamino-4,6-dideoxy-alpha-D-glucose; dTDP-4-deoxy-4-thio-alpha-D-digitoxose; dTDP-3-O-methyl-beta-L-rhamnose; dTDP-4-oxo-alpha-D-xylose; dTDP-4-oxo-2-deoxy-alpha-D-pentos-2-ene; dTDP-4-oxo-2-deoxy-beta-L-xylose; dTDP-4-amino-2,4-dideoxy-beta-L-xylose; dTDP-4-methylamino-2,4-dideoxy-beta-L-xylose; dTDP-4-ethylamino-3-O-methyl-2,4-dideoxy-L-threo-pentopyranose; dTDP-3-methyl-4-oxo-alpha-D-ribopyranose; dTDP-madurosamine

Modules complete in this genome
  dTDP-L-Rha biosynthesis, Glc-1P => dTDP-L-Rha (M00793)

Related pathways
  Novobiocin biosynthesis; Amino sugar and nucleotide sugar metabolism; Streptomycin biosynthesis
